Organism: Lactuca sativa
Source: MapMan bin assignment (PLAZA 5.0)

Component VPS23 (1):
Lsat_1_v5_gn_7_12560

Component VPS28 (2):
Lsat_1_v5_gn_2_102821, Lsat_1_v5_gn_5_141241

Component VPS37 (3):
Lsat_1_v5_gn_6_28160, Lsat_1_v5_gn_2_100520, Lsat_1_v5_gn_1_64020

Auxiliary VPS23-interacting component SH3P2 (3):
Lsat_1_v5_gn_1_16380, Lsat_1_v5_gn_3_44001, Lsat_1_v5_gn_8_128681

MapMan bin: Vesicle trafficking > endocytic trafficking > ESCRT-mediated sorting > ESCRT-I complex
Identifier: 22.4.1.1
Parent bin: Vesicle trafficking > endocytic trafficking > ESCRT-mediated sorting
Child terms with annotated genes: Vesicle trafficking > endocytic trafficking > ESCRT-mediated sorting > ESCRT-I complex > component VPS23 (1); Vesicle trafficking > endocytic trafficking > ESCRT-mediated sorting > ESCRT-I complex > component VPS28 (2); Vesicle trafficking > endocytic trafficking > ESCRT-mediated sorting > ESCRT-I complex > component VPS37 (3); Vesicle trafficking > endocytic trafficking > ESCRT-mediated sorting > ESCRT-I complex > auxiliary VPS23-interacting component SH3P2 (3)
